Solute transport > primary active transport > V-type ATPase complex > membrane V0 subcomplex > subunit c
Chondrus crispus, MapMan bin assignment (Mercator4 X4, Ensembl Plants 39)

Identifier: 24.1.1.1.2
Parent bin: Solute transport > primary active transport > V-type ATPase complex > membrane V0 subcomplex

Genes assigned to this bin (1):
- CHC_T00007788001 (hypothetical protein)
